Pathway: C5-Branched dibasic acid metabolism - Chromohalobacter israelensis
KEGG pathway csa00660
Organism: Chromohalobacter israelensis (Prokaryotes > Bacteria > other Gammaproteobacteria > Chromohalobacter)
The steps and any description are KEGG's general ones. This genome's genes are matched to them by orthology.
Class: Metabolism > Carbohydrate metabolism

Isoleucine biosynthesis, pyruvate => 2-oxobutanoate (module M00535, partly present)
(1) Pyruvate => (R)-2-Methylmalate. Reaction R07399. No gene is listed for this step.
(2) (R)-2-Methylmalate <=> 2-Methylmaleate. (R)-2-Methylmalate <=> 2-Methylmaleate + H2O (R03896, EC 4.2.1.35). Catalysed by 3-isopropylmalate/(R)-2-methylmalate dehydratase large subunit: Csal_2453; 3-isopropylmalate/(R)-2-methylmalate dehydratase small subunit: Csal_2452.
(3) 2-Methylmaleate <=> D-erythro-3-Methylmalate. 2-Methylmaleate + H2O <=> D-erythro-3-Methylmalate (R03898, EC 4.2.1.35). Catalysed by 3-isopropylmalate/(R)-2-methylmalate dehydratase large subunit: Csal_2453; 3-isopropylmalate/(R)-2-methylmalate dehydratase small subunit: Csal_2452.
(4) D-erythro-3-Methylmalate <=> 2-Oxobutanoate. 2-Oxobutanoate + CO2 + NADH + H+ <=> D-erythro-3-Methylmalate + NAD+ (R00994, EC 1.1.1.85). Catalysed by 3-isopropylmalate dehydrogenase: Csal_2451.

Further reactions
Pyruvate => Parapyruvate. Parapyruvate <=> 2 Pyruvate (R00008, EC 4.1.3.17). Catalysed by 4-hydroxy-4-methyl-2-oxoglutarate aldolase: Csal_0329.
Pyruvate => (S)-2-Acetolactate. (S)-2-Acetolactate + CO2 <=> 2 Pyruvate (R00226, EC 2.2.1.6). Catalysed by acetolactate synthase I/II/III large subunit: Csal_0143, Csal_0501, Csal_0538, Csal_2840; acetolactate synthase I/III small subunit: Csal_0502.
Itaconate <=> Itaconyl-CoA. ATP + Itaconate + CoA <=> ADP + Orthophosphate + Itaconyl-CoA (R02404, EC 6.2.1.5). Catalysed by succinyl-CoA synthetase alpha subunit: Csal_1221; succinyl-CoA synthetase beta subunit: Csal_1220.
(3S)-Citramalyl-CoA <=> Pyruvate. (3S)-Citramalyl-CoA <=> Acetyl-CoA + Pyruvate (R00237, EC 4.1.3.25). Catalysed by (S)-citramalyl-CoA lyase: Csal_3200.
